# Pentose and glucuronate interconversions - Hymenobacter sedentarius
KEGG pathway hyg00040
Organism: Hymenobacter sedentarius (Prokaryotes > Bacteria > Bacteroidota > Hymenobacter)
Derived from the reference map by orthology, which does not show that the pathway is active here.
Class: Metabolism > Carbohydrate metabolism

## Galacturonate degradation, bacteria, galacturonate => pyruvate + glyceraldehyde-3P (module M00631, complete in this genome)
(1) D-Galacturonate <=> D-Tagaturonate (R01983, EC 5.3.1.12). Catalysed by glucuronate isomerase: AUC43_01920.
(2) D-Tagaturonate => D-Altronate. D-Altronate + NAD+ <=> D-Tagaturonate + NADH + H+ (R02555, EC 1.1.1.58). Catalysed by tagaturonate reductase: AUC43_01930.
(3) D-Altronate => 2-Dehydro-3-deoxy-D-gluconate. D-Altronate <=> 2-Dehydro-3-deoxy-D-gluconate + H2O (R01540, EC 4.2.1.7). Catalysed by altronate hydrolase: AUC43_01925.
(4) 2-Dehydro-3-deoxy-D-gluconate <=> 2-Dehydro-3-deoxy-6-phospho-D-gluconate. ATP + 2-Dehydro-3-deoxy-D-gluconate <=> ADP + 2-Dehydro-3-deoxy-6-phospho-D-gluconate (R01541, EC 2.7.1.45). Catalysed by 2-dehydro-3-deoxygluconokinase: AUC43_01915.
(5) 2-Dehydro-3-deoxy-6-phospho-D-gluconate <=> Pyruvate + D-Glyceraldehyde 3-phosphate. 2-Dehydro-3-deoxy-6-phospho-D-gluconate <=> D-Glyceraldehyde 3-phosphate + Pyruvate (R05605, EC 4.1.2.14). Catalysed by 2-dehydro-3-deoxyphosphogluconate aldolase / (4S)-4-hydroxy-2-oxoglutarate aldolase: AUC43_00475, AUC43_01910.

## Further reactions
  UDP-glucose <=> UDP-glucuronate. UDP-glucose + H2O + 2 NAD+ <=> UDP-glucuronate + 2 NADH + 2 H+ (R00286, EC 1.1.1.22). Catalysed by UDPglucose 6-dehydrogenase: AUC43_19855.
  D-Xylulose <=> D-Xylulose 5-phosphate. ATP + D-Xylulose <=> ADP + D-Xylulose 5-phosphate (R01639, EC 2.7.1.17). Catalysed by xylulokinase: AUC43_16975.
  Pectin => Pectate. Pectin + n H2O <=> n Methanol + Pectate (R02362, EC 3.1.1.11). Catalysed by pectinesterase: AUC43_19455, AUC43_19460.
  D-Glucuronate <=> D-Fructuronate (R01482, EC 5.3.1.12). Catalysed by glucuronate isomerase: AUC43_01920.
  D-Mannonate <=> 2-Dehydro-3-deoxy-D-gluconate. D-Mannonate <=> 2-Dehydro-3-deoxy-D-gluconate + H2O (R05606, EC 4.2.1.8). Catalysed by mannonate dehydratase: AUC43_17015, AUC43_19430.
  L-Xylulose <=> L-Lyxose (R01906, EC 5.3.1.-). Catalysed by L-rhamnose isomerase / sugar isomerase: AUC43_09345.
  D-Xylose <=> D-Xylulose (R01432, EC 5.3.1.5). Catalysed by xylose isomerase: AUC43_16970.
  4-(4-Deoxy-alpha-D-gluc-4-enuronosyl)-D-galacturonate => 5-Dehydro-4-deoxy-D-glucuronate. 4-(4-Deoxy-alpha-D-gluc-4-enuronosyl)-D-galacturonate <=> 2 5-Dehydro-4-deoxy-D-glucuronate (R04382, EC 4.2.2.6). Catalysed by oligogalacturonide lyase: AUC43_09245.
  5-Dehydro-4-deoxy-D-glucuronate <=> (4S)-4,6-Dihydroxy-2,5-dioxohexanoate (R04383, EC 5.3.1.17). Catalysed by 4-deoxy-L-threo-5-hexosulose-uronate ketol-isomerase: AUC43_01950, AUC43_09450.
  Digalacturonate => 4-Deoxy-L-threo-hex-4-enopyranuronate. Digalacturonate <=> 4-Deoxy-L-threo-hex-4-enopyranuronate + D-Galacturonate (R13198, EC 4.2.2.6). Catalysed by oligogalacturonide lyase: AUC43_09245.
  4-Deoxy-L-threo-hex-4-enopyranuronate <=> 5-Dehydro-4-deoxy-D-glucuronate (R13196, EC 4.2.99.25). Catalysed by unsaturated pyranuronate lyase: AUC43_06915.
  2-Dehydro-3-deoxy-D-gluconate <=> (4S)-4,6-Dihydroxy-2,5-dioxohexanoate. 2-Dehydro-3-deoxy-D-gluconate + NAD+ <=> (4S)-4,6-Dihydroxy-2,5-dioxohexanoate + NADH + H+ (R01542, EC 1.1.1.127). Catalysed by 2-dehydro-3-deoxy-D-gluconate 5-dehydrogenase: AUC43_01955, AUC43_09455.
  D-Ribulose 5-phosphate <=> D-Xylulose 5-phosphate (R01529, EC 5.1.3.1). Catalysed by ribulose-phosphate 3-epimerase: AUC43_14535.
  D-Ribulose <=> D-Ribulose 5-phosphate. ATP + D-Ribulose <=> ADP + D-Ribulose 5-phosphate (R01526, EC 2.7.1.16). Catalysed by L-ribulokinase: AUC43_05505.
  L-Arabinose <=> L-Ribulose (R01761, EC 5.3.1.4). Catalysed by L-arabinose isomerase: AUC43_05515.
  L-Ribulose <=> L-Ribulose 5-phosphate. ATP + L-Ribulose <=> ADP + L-Ribulose 5-phosphate (R02439, EC 2.7.1.16). Catalysed by L-ribulokinase: AUC43_05505.
  L-Ribulose 5-phosphate <=> D-Xylulose 5-phosphate (R05850, EC 5.1.3.4). Catalysed by L-ribulose-5-phosphate 4-epimerase: araD (AUC43_05510).

## Modules complete in this genome
  Galacturonate degradation, bacteria, galacturonate => pyruvate + glyceraldehyde-3P (M00631)
